Glycogen biosynthesis in Tolypothrix bouteillei VB521301

Class: Glycan biosynthesis. Proteins placed by automatic annotation (unreviewed entries).

Member: glucose-1-phosphate adenylyltransferase (EC 2.7.7.27). Genes: glgC (DA73_0400036285, A0A0C1RK53)
  alpha-D-glucose 1-phosphate + ATP + H(+) = ADP-alpha-D-glucose + diphosphate [RHEA:12120]
Member: starch synthase (EC 2.4.1.21). Genes: glgA (DA73_0400003110, A0A0C1NAM6), glgA (DA73_0400020355, A0A0C1R217)
  [(1->4)-alpha-D-glucosyl](n) + ADP-alpha-D-glucose = [(1->4)-alpha-D-glucosyl](n+1) + ADP + H(+) [RHEA:18189]
Other members. Genes: glgB (DA73_0400006855, A0A0C1NA36)
